Trehalose biosynthesis in Limoniibacter endophyticus

Class: Glycan biosynthesis. Proteins placed by automatic annotation (unreviewed entries).

Member: alpha,alpha-trehalose-phosphate synthase (UDP-forming) (EC 2.4.1.15). Genes: otsA (GCM10010136_21330, A0A8J3GGI0)
  D-glucose 6-phosphate + UDP-alpha-D-glucose = alpha,alpha-trehalose 6-phosphate + UDP + H(+) [RHEA:18889]
Member: trehalose-phosphatase (EC 3.1.3.12). Genes: GCM10010136_21320 (A0A8J3GHM8)
  alpha,alpha-trehalose 6-phosphate + H2O = alpha,alpha-trehalose + phosphate [RHEA:23420]
